L-tryptophan biosynthesis in Brasilonema sennae CENA114

Class: Amino-acid biosynthesis. Proteins placed by automatic annotation (unreviewed entries).

Sub-pathway: L-tryptophan from chorismate
Step 1 of 5: anthranilate synthase (EC 4.1.3.27). Genes: DP114_02840 (A0A856M857), DP114_13175 (A0A856MEH2)
  chorismate + L-glutamine = anthranilate + pyruvate + L-glutamate + H(+) [RHEA:21732]
Step 2 of 5: anthranilate phosphoribosyltransferase (EC 2.4.2.18). Genes: trpD (DP114_19615, A0A856MHU5)
  N-(5-phospho-beta-D-ribosyl)anthranilate + diphosphate = 5-phospho-alpha-D-ribose 1-diphosphate + anthranilate [RHEA:11768]
Step 3 of 5: phosphoribosylanthranilate isomerase (EC 5.3.1.24). Genes: trpF (DP114_13545, A0A856MER5)
  N-(5-phospho-beta-D-ribosyl)anthranilate = 1-(2-carboxyphenylamino)-1-deoxy-D-ribulose 5-phosphate [RHEA:21540]
Step 4 of 5: indole-3-glycerol-phosphate synthase (EC 4.1.1.48). Genes: trpC (DP114_02845, A0A856MAC6), trpC (DP114_13180, A0A856MBR4), trpC (DP114_27680, A0A856MLC4)
  1-(2-carboxyphenylamino)-1-deoxy-D-ribulose 5-phosphate + H(+) = (1S,2R)-1-C-(indol-3-yl)glycerol 3-phosphate + CO2 + H2O [RHEA:23476]
Step 5 of 5: tryptophan synthase (EC 4.2.1.20). Genes: trpA (DP114_02855, A0A856MBB4), trpB (DP114_13190, A0A856MHW4), trpA (DP114_13185, A0A856MIB3), trpB (DP114_28710, A0A856MJ00), trpB (DP114_02860, A0A856MNJ8)
  (1S,2R)-1-C-(indol-3-yl)glycerol 3-phosphate + L-serine = D-glyceraldehyde 3-phosphate + L-tryptophan + H2O [RHEA:10532]
